L-tyrosine degradation I

Organism: Micromonas pusilla CCMP1545
Source: MpusillaCyc enzyme list, placed on PMN pathways by enzyme name (computationally predicted pathway/genome database)

Steps:
1. L-tyrosine + 2-oxoglutarate <=> 3-(4-hydroxyphenyl)pyruvate + L-glutamate (EC 2.6.1.1, 2.6.1.57, 2.6.1.5, 2.6.1.27; TYROSINE-AMINOTRANSFERASE-RXN)
   enzyme: tyrosine aminotransferase, encoded by MICPUC2.GENEWISE1.C_20943
2. 3-(4-hydroxyphenyl)pyruvate + dioxygen => CO2 + homogentisate (EC 1.13.11.27; 4-HYDROXYPHENYLPYRUVATE-DIOXYGENASE-RXN)
   enzyme: 4-hydroxyphenylpyruvate dioxygenase, encoded by MICPUC2.E_GW1.1.348.1, MICPUC2.PIERREANNOT2.00021
3. dioxygen + homogentisate => H+ + 4-maleyl-acetoacetate (EC 1.13.11.5; HOMOGENTISATE-12-DIOXYGENASE-RXN)
   enzyme: homogentisate oxygenase, encoded by E_GW1.11.434.1
4. 4-maleyl-acetoacetate => 4-fumaryl-acetoacetate (EC 5.2.1.2; MALEYLACETOACETATE-ISOMERASE-RXN)
   no enzyme is linked to this step in the database
5. 4-fumaryl-acetoacetate + H2O => fumarate + acetoacetate + H+ (EC 3.7.1.2; FUMARYLACETOACETASE-RXN)
   enzyme: fumarylacetoacetate hydrolase, encoded by PM.C_150166

Genes (5): MICPUC2.GENEWISE1.C_20943, MICPUC2.E_GW1.1.348.1, MICPUC2.PIERREANNOT2.00021, E_GW1.11.434.1, PM.C_150166

Identifier: TYRFUMCAT-PWY
Synonyms: tyrosine fumarate catabolism
Pathway class: L-tyrosine Degradation
Evidence in the reference record: computational

Summary (from the reference record of this pathway):
This pathway of L-tyrosine degradation has been characterized in mammals, some bacteria, and the fungi Aspergillus nidulans and Aspergillus fumigatus [PMID 9734339, 7568087, 15262943, 19028908] and reviewed in [PMID 15581571] and [PMID 11567547]. L-Phenylalanine degradation shares this pathway after its initial hydroxylation to L-tyrosine (see MetaCyc pathway L-phenylalanine degradation I (aerobic)). Aspergillus nidulans also degrades phenylacetate via 2-hydroxyphenylacetate to homogentisate using this pathway [PMID 7673153]. The pathway ends in intermediates of central metabolism, as indicated by the pathway links. Deficiencies of enzymes in this pathway have been associated with several human genetic disorders (as indicated in the comments for the individual enzymes in this pathway). Homogentisate is a central intermediate. In addition to being further catabolized, it can also be a biosynthetic precursor for melanins (in [PMID 8071207]), and is used by higher plants in the biosynthesis of plastoquinone and tocopherols (in [PMID 15157070] and reviewed in [PMID 15581571]) (see MetaCyc pathways plastoquinol-9 biosynthesis I and vitamin E biosynthesis (tocopherols)).

This pathway does not occur in Escherichia coli and Salmonella, which cannot utilize L-tyrosine as a carbon and energy source (McFall, E. and Newman E. G. in [Neidhardt87]). The pathway is also lacking in the yeast Saccharomyces cerevisiae which uses a limited number of carbon sources for growth, but can use most amino acids as sole nitrogen source (in [PMID 15933030]) (see MetaCyc pathways L-phenylalanine degradation II (anaerobic) and L-phenylalanine degradation III).

A variation of this pathway has been reported in some Gram positive bacteria that can degrade L-tyrosine via 2,5-dihydroxyphenylacetate (homoprotocatechuate), rather than homogentisate, to pyruvate and succinate [PMID 931949, 20216]. Another variation has been shown in the gram positive bacterium Nocardia sp. 239 which can degrade L-tyrosine to homogentisate via p-hydroxyphenylpyruvate, p-hydroxyphenylacetaldehyde, and p-hydroxyphenylacetate. D- and L-phenylalanine were similarly degraded by this organism via the corresponding non-hydroxylated compounds [deBoer88a]. There is also evidence that the yeast Yarrowia lipolytica can degrade tyrosine to homogentisate through these intermediates [PMID 11472920]. Among the archaea, however, there is little information regarding aromatic amino acid degradation, even in the well studied hyperthermophile Pyrococcus furiosus (in [PMID 15803651]), although a preliminary pathway has been proposed [PMID 8206994].
